Protoheme biosynthesis in Loa loa

Class: Porphyrin-containing compound metabolism. Proteins placed by automatic annotation (unreviewed entries).

Sub-pathway: protoheme from protoporphyrin-IX
Step 1 of 1: protoporphyrin ferrochelatase (EC 4.98.1.1). Genes: A0A1I7VZS3
  heme b + 2 H(+) = protoporphyrin IX + Fe(2+) [RHEA:22584]
